Organism: Halotalea alkalilenta. Proteins placed by automatic annotation (unreviewed entries).

Sub-pathway: succinate from succinyl-CoA (ligase route)
Step 1 of 1: succinate--CoA ligase (ADP-forming) (EC 6.2.1.5); succinate--CoA ligase (GDP-forming) (EC 6.2.1.4). Genes: sucC (A5892_14280, A0A172YH19), sucD (A5892_14275, A0A172YHA0)
  succinate + ATP + CoA = succinyl-CoA + ADP + phosphate [RHEA:17661]
  GTP + succinate + CoA = succinyl-CoA + GDP + phosphate [RHEA:22120]

Sub-pathway: fumarate from succinate (eukaryal route)
Step 1 of 1: succinate dehydrogenase (EC 1.3.5.1). Genes: sdhA (A5892_14305, A0A172YHC0)
  a quinone + succinate = fumarate + a quinol [RHEA:40523]

Sub-pathway: (S)-malate from fumarate
Step 1 of 1: fumarate hydratase (EC 4.2.1.2). Genes: aspA (A5892_09300, A0A172YEX1)
  (S)-malate = fumarate + H2O [RHEA:12460]

Sub-pathway: oxaloacetate from (S)-malate (quinone route)
Step 1 of 1: malate dehydrogenase (quinone) (EC 1.1.5.4). Genes: mqo (A5892_01720, A0A172YB39), mqo (A5892_16290, A0A172YHV2)
  (S)-malate + a quinone = a quinol + oxaloacetate [RHEA:46012]

Sub-pathway: isocitrate from oxaloacetate
Step 1 of 2: citrate synthase (unknown stereospecificity) (EC 2.3.3.16); citrate (Si)-synthase (EC 2.3.3.1). Genes: A5892_05760 (A0A172YDH3), gltA (A5892_14320, A0A172YHP8)
  oxaloacetate + acetyl-CoA + H2O = citrate + CoA + H(+) [RHEA:16845]
Step 2 of 2: aconitate hydratase (EC 4.2.1.3). Genes: A5892_05140 (A0A172YCH0)
  citrate = D-threo-isocitrate [RHEA:10336]
Step 2 of 2: aconitate hydratase (EC 4.2.1.3); 2-methylisocitrate dehydratase (EC 4.2.1.99). Genes: A5892_09670 (A0A172YEK5)
  citrate = D-threo-isocitrate [RHEA:10336]
  (2S,3R)-3-hydroxybutane-1,2,3-tricarboxylate = 2-methyl-cis-aconitate + H2O [RHEA:17941]

Not placed at a step:
Other members. Genes: A5892_14310 (A0A172YH31)

Pathway: tricarboxylic acid cycle (carbohydrate metabolism) in Halotalea alkalilenta.
